A KEGG organism pathway
Organism: Pantoea agglomerans C410P1 (Prokaryotes > Bacteria > Enterobacteria > Pantoea)
Projected from a reference pathway through KEGG orthologs, so not all of it need apply to this organism.

[Reaction sequence 1]
Step 1: D-Galactose <=> alpha-D-Galactose (R10619, EC 5.1.3.3). Catalysed by aldose 1-epimerase: BEE12_12670.
Step 2: alpha-D-Galactose => alpha-D-Galactose 1-phosphate. ATP + alpha-D-Galactose <=> ADP + alpha-D-Galactose 1-phosphate (R01092, EC 2.7.1.6). Catalysed by galactokinase: BEE12_12675.
Step 3: alpha-D-Galactose 1-phosphate + UDP-glucose <=> UDP-alpha-D-galactose + D-Glucose 1-phosphate. UDP-glucose + alpha-D-Galactose 1-phosphate <=> D-Glucose 1-phosphate + UDP-alpha-D-galactose (R00955, EC 2.7.7.12). Catalysed by UDPglucose--hexose-1-phosphate uridylyltransferase: BEE12_12680.
Step 4: UDP-alpha-D-galactose <=> UDP-glucose. UDP-glucose <=> UDP-alpha-D-galactose (R00291, EC 5.1.3.2). Catalysed by UDP-glucose 4-epimerase: BEE12_00465.

[Further reactions]
D-Tagatose 6-phosphate <=> D-Tagatose 1,6-bisphosphate. D-Tagatose 6-phosphate + ATP <=> D-Tagatose 1,6-bisphosphate + ADP (R03236, EC 2.7.1.11). Catalysed by 6-phosphofructokinase 1: BEE12_06275, BEE12_16425.
D-Tagatose 6-phosphate <=> D-Tagatose 1,6-bisphosphate. CTP + D-Tagatose 6-phosphate <=> CDP + D-Tagatose 1,6-bisphosphate (R03237, EC 2.7.1.11). Catalysed by 6-phosphofructokinase 1: BEE12_06275, BEE12_16425.
D-Tagatose 6-phosphate <=> D-Tagatose 1,6-bisphosphate. UTP + D-Tagatose 6-phosphate <=> UDP + D-Tagatose 1,6-bisphosphate (R03238, EC 2.7.1.11). Catalysed by 6-phosphofructokinase 1: BEE12_06275, BEE12_16425.
D-Tagatose 6-phosphate <=> D-Tagatose 1,6-bisphosphate. ITP + D-Tagatose 6-phosphate <=> IDP + D-Tagatose 1,6-bisphosphate (R03239, EC 2.7.1.11). Catalysed by 6-phosphofructokinase 1: BEE12_06275, BEE12_16425.
Lactose => alpha-D-Glucose + D-Galactose. Lactose + H2O <=> alpha-D-Glucose + D-Galactose (R01678, EC 3.2.1.23). Catalysed by beta-galactosidase: lacZ (BEE12_11250).
alpha-D-Glucose <=> alpha-D-Glucose 6-phosphate. ATP + alpha-D-Glucose <=> ADP + alpha-D-Glucose 6-phosphate (R01786, EC 2.7.1.2). Catalysed by glucokinase: BEE12_01530.
Galactan => D-Galactose. Galactan + H2O <=> D-Galactose + Galactan (R01105, EC 3.2.1.23). Catalysed by beta-galactosidase: lacZ; beta-galactosidase: BEE12_19360.
Sucrose => D-Glucose + D-Fructose. Sucrose + H2O <=> D-Fructose + D-Glucose (R00801, EC 3.2.1.20, 3.2.1.26). Catalysed by alpha-glucosidase: BEE12_03650; beta-fructofuranosidase: BEE12_23235.
Raffinose => Melibiose. Raffinose + H2O <=> Melibiose + D-Fructose (R02410, EC 3.2.1.26). Catalysed by beta-fructofuranosidase: BEE12_23235.
Stachyose => D-Gal alpha 1->6D-Gal alpha 1->6D-Glucose. Stachyose + H2O <=> D-Gal alpha 1->6D-Gal alpha 1->6D-Glucose + D-Fructose (R03635, EC 3.2.1.26). Catalysed by beta-fructofuranosidase: BEE12_23235.
D-Glucose 1-phosphate <=> UDP-glucose. UTP + D-Glucose 1-phosphate <=> Diphosphate + UDP-glucose (R00289, EC 2.7.7.9). Catalysed by UTP--glucose-1-phosphate uridylyltransferase: BEE12_00470, BEE12_17610.
D-Glucose 1-phosphate <=> alpha-D-Glucose 6-phosphate (R00959, EC 5.4.2.2). Catalysed by phosphoglucomutase: BEE12_12440.

Name of this pathway: Galactose metabolism - Pantoea agglomerans C410P1
KEGG pathway pagc00052
Class: Metabolism > Carbohydrate metabolism

[Modules complete in this genome]
Galactose degradation, Leloir pathway, galactose => alpha-D-glucose-1P (M00632)
UDP-Gal biosynthesis, Gal => UDP-Gal (M00554)
UDP-Galf biosynthesis, UDP-Glc => UDP-Galf (M01004)
